Tetrahydrofolate interconversion in Leptospira noumeaensis

Class: One-carbon metabolism. Proteins placed by automatic annotation (unreviewed entries).

Member: glycine hydroxymethyltransferase (EC 2.1.2.1). Genes: glyA (EHQ24_02745, A0A4R9IGE4)
  (6R)-5,10-methylene-5,6,7,8-tetrahydrofolate + glycine + H2O = (6S)-5,6,7,8-tetrahydrofolate + L-serine [RHEA:15481]
Member: methylenetetrahydrofolate reductase (NADH) (EC 1.5.1.54); methylenetetrahydrofolate reductase [NAD(P)H] (EC 1.5.1.20). Genes: metF (EHQ24_10320, A0A4R9I6S5)
  (6S)-5-methyl-5,6,7,8-tetrahydrofolate + NAD(+) = (6R)-5,10-methylene-5,6,7,8-tetrahydrofolate + NADH + H(+) [RHEA:19821]
Member: methenyltetrahydrofolate cyclohydrolase (EC 3.5.4.9); methylenetetrahydrofolate dehydrogenase (NADP(+)) (EC 1.5.1.5). Genes: folD (EHQ24_03425, A0A4R9IEF6)
  (6R)-5,10-methenyltetrahydrofolate + H2O = (6R)-10-formyltetrahydrofolate + H(+) [RHEA:23700]
  (6R)-5,10-methylene-5,6,7,8-tetrahydrofolate + NADP(+) = (6R)-5,10-methenyltetrahydrofolate + NADPH [RHEA:22812]
